FAD biosynthesis in Tenacibaculum piscium

Class: Cofactor biosynthesis. Proteins placed by automatic annotation (unreviewed entries).

Sub-pathway: FAD from FMN
Step 1 of 1: FAD synthase (EC 2.7.7.2); riboflavin kinase (EC 2.7.1.26). Genes: TNO020_70092 (A0A2H1YJU2)
  FMN + ATP + H(+) = FAD + diphosphate [RHEA:17237]
  riboflavin + ATP = FMN + ADP + H(+) [RHEA:14357]
